Glycolysis in Trichophyton equinum CBS 127.97

Class: Carbohydrate degradation. Proteins placed by automatic annotation (unreviewed entries).

Sub-pathway: D-glyceraldehyde 3-phosphate and glycerone phosphate from D-glucose
Step 1 of 4: hexokinase (EC 2.7.1.1). Genes: TEQG_02443 (F2PND9)
  a D-hexose + ATP = a D-hexose 6-phosphate + ADP + H(+) [RHEA:22740]
  D-fructose + ATP = D-fructose 6-phosphate + ADP + H(+) [RHEA:16125]
Step 2 of 4: glucose-6-phosphate isomerase (EC 5.3.1.9). Genes: pgi (TEQG_08146, F2Q4L2)
  alpha-D-glucose 6-phosphate = beta-D-fructose 6-phosphate [RHEA:11816]
Step 3 of 4: 6-phosphofructokinase (EC 2.7.1.11). Genes: TEQG_04105 (F2PT69)
  beta-D-fructose 6-phosphate + ATP = beta-D-fructose 1,6-bisphosphate + ADP + H(+) [RHEA:16109]
Step 4 of 4: fructose-bisphosphate aldolase (EC 4.1.2.13). Genes: TEQG_00531 (F2PHR8), TEQG_00583 (F2PHX4)
  beta-D-fructose 1,6-bisphosphate = D-glyceraldehyde 3-phosphate + dihydroxyacetone phosphate [RHEA:14729]

Sub-pathway: D-glyceraldehyde 3-phosphate from glycerone phosphate
Step 1 of 1: triose-phosphate isomerase (EC 5.3.1.1). Genes: TEQG_01143 (F2PJN6), TEQG_03379 (F2PR33)
  D-glyceraldehyde 3-phosphate = dihydroxyacetone phosphate [RHEA:18585]

Sub-pathway: pyruvate from D-glyceraldehyde 3-phosphate
Step 1 of 5: glyceraldehyde-3-phosphate dehydrogenase (phosphorylating) (EC 1.2.1.12); glyceraldehyde-3-phosphate dehydrogenase (NAD(P)(+)) (phosphorylating) (EC 1.2.1.59). Genes: TEQG_06150 (F2PZ44)
  D-glyceraldehyde 3-phosphate + phosphate + NAD(+) = (2R)-3-phospho-glyceroyl phosphate + NADH + H(+) [RHEA:10300]
Step 3 of 5: phosphoglycerate mutase (2,3-diphosphoglycerate-dependent) (EC 5.4.2.11); phosphoglycerate mutase (2,3-diphosphoglycerate-independent) (EC 5.4.2.12). Genes: TEQG_00906 (F2PIZ7)
  (2R)-2-phosphoglycerate = (2R)-3-phosphoglycerate [RHEA:15901]
Step 4 of 5: phosphopyruvate hydratase (EC 4.2.1.11). Genes: TEQG_05156 (F2PVX4)
  (2R)-2-phosphoglycerate = phosphoenolpyruvate + H2O [RHEA:10164]
Step 5 of 5: pyruvate kinase (EC 2.7.1.40). Genes: TEQG_05906 (F2PY83)
  pyruvate + ATP = phosphoenolpyruvate + ADP + H(+) [RHEA:18157]

Not placed at a step:
Other members. Genes: TEQG_01965 (F2PM09), TEQG_02397 (F2PN95), TEQG_04546 (F2PUG9), TEQG_04747 (F2PV21), TEQG_05454 (F2PX34)
